A KEGG organism pathway
Organism: Borreliella japonica (Prokaryotes > Bacteria > Spirochaetota > Borreliella)
Genes are placed on KEGG's reference pathway by orthology. The organism may not use every step.

Genes
- eno (QIA21_02260): phosphopyruvate hydratase [K01689; EC 4.2.1.11]
- pnp (QIA21_04670): polyribonucleotide nucleotidyltransferase [K00962; EC 2.7.7.8]
- rny (QIA21_03125): ribonuclease Y [K18682; EC 3.1.-.-]
- QIA21_04270: ATP-dependent 6-phosphofructokinase [K00850; EC 2.7.1.11]
- QIA21_01915: Hsp70 family protein [K04043]
- dnaK (QIA21_03190): molecular chaperone DnaK [K04043]
- groL (QIA21_03875): chaperonin GroEL [K04077; EC 5.6.1.7]

Name of this pathway: RNA degradation - Borreliella japonica
KEGG pathway bjo03018
Class: Genetic Information Processing > Folding, sorting and degradation
